EMBL GEMs Bartonella tamiae Th307: Glycerophospholipid metabolism
Organism: Bartonella tamiae Th307
106 reactions and 13 genes.
The model file names no subsystems; reactions are grouped by the subsystem or pathway that their identifiers have in BiGG, VMH, KEGG or MetaCyc, so a group may be only a fragment of its pathway.

1. 2-acyl-glycerophospho-ethanolamine acyltransferase (n-C12:0) (2AGPEAT120)
   2-Acyl-sn-glycero-3-phosphoethanolamine (n-C12:0) + ATP + Dodecanoate (n-C12:0) -> AMP + Phosphatidylethanolamine (didodecanoyl, n-C12:0) + Diphosphate  (cytosol)
   Genes: WP_008037996.1

2. 2-acyl-glycerophospho-ethanolamine acyltransferase (n-C14:0) (2AGPEAT140)
   2-Acyl-sn-glycero-3-phosphoethanolamine (n-C14:0) + ATP + Tetradecanoate (n-C14:0) -> AMP + Phosphatidylethanolamine (ditetradecanoyl, n-C14:0) + Diphosphate  (cytosol)
   Genes: WP_008037996.1

3. 2-acyl-glycerophospho-ethanolamine acyltransferase (n-C14:1) (2AGPEAT141)
   2-Acyl-sn-glycero-3-phosphoethanolamine (n-C14:1) + ATP + Tetradecenoate (n-C14:1) -> AMP + Phosphatidylethanolamine (ditetradec-7-enoyl, n-C14:1) + Diphosphate  (cytosol)
   Genes: WP_008037996.1

4. 2-acyl-glycerophospho-ethanolamine acyltransferase (n-C16:0) (2AGPEAT160), EC 2.3.1.40
   2-Acyl-sn-glycero-3-phosphoethanolamine (n-C16:0) + ATP + Hexadecanoate (n-C16:0) -> AMP + Phosphatidylethanolamine (dihexadecanoyl, n-C16:0) + Diphosphate  (cytosol)
   Genes: WP_008037996.1

5. 2-acyl-glycerophospho-ethanolamine acyltransferase (n-C16:1) (2AGPEAT161)
   2-Acyl-sn-glycero-3-phosphoethanolamine (n-C16:1) + ATP + Hexadecenoate (n-C16:1) -> AMP + Phosphatidylethanolamine (dihexadec-9enoyl, n-C16:1) + Diphosphate  (cytosol)
   Genes: WP_008037996.1

6. 2-acyl-glycerophospho-ethanolamine acyltransferase (n-C18:0) (2AGPEAT180), EC 2.3.1.40
   2-Acyl-sn-glycero-3-phosphoethanolamine (n-C18:0) + ATP + Octadecanoate (n-C18:0) -> AMP + Phosphatidylethanolamine (dioctadecanoyl, n-C18:0) + Diphosphate  (cytosol)
   Genes: WP_008037996.1

7. 2-acyl-glycerophospho-ethanolamine acyltransferase (n-C18:1) (2AGPEAT181)
   2-Acyl-sn-glycero-3-phosphoethanolamine (n-C18:1) + ATP + Octadecenoate (n-C18:1) -> AMP + Phosphatidylethanolamine (dioctadec-11-enoyl, n-C18:1) + Diphosphate  (cytosol)
   Genes: WP_008037996.1

8. 2-acyl-glycerophospho-glycerol acyltransferase (n-C12:0) (2AGPGAT120)
   2-Acyl-sn-glycero-3-phosphoglycerol (n-C12:0) + ATP + Dodecanoate (n-C12:0) -> AMP + Phosphatidylglycerol (didodecanoyl, n-C12:0) + Diphosphate  (cytosol)
   Genes: WP_008037996.1

9. 2-acyl-glycerophospho-glycerol acyltransferase (n-C14:0) (2AGPGAT140)
   2-Acyl-sn-glycero-3-phosphoglycerol (n-C14:0) + ATP + Tetradecanoate (n-C14:0) -> AMP + Phosphatidylglycerol (ditetradecanoyl, n-C14:0) + Diphosphate  (cytosol)
   Genes: WP_008037996.1

10. 2-acyl-glycerophospho-glycerol acyltransferase (n-C14:1) (2AGPGAT141)
   2-Acyl-sn-glycero-3-phosphoglycerol (n-C14:1) + ATP + Tetradecenoate (n-C14:1) -> AMP + Phosphatidylglycerol (ditetradec-7-enoyl, n-C14:1) + Diphosphate  (cytosol)
   Genes: WP_008037996.1

11. 2-acyl-glycerophospho-glycerol acyltransferase (n-C16:0) (2AGPGAT160)
   2-Acyl-sn-glycero-3-phosphoglycerol (n-C16:0) + ATP + Hexadecanoate (n-C16:0) -> AMP + Phosphatidylglycerol (dihexadecanoyl, n-C16:0) + Diphosphate  (cytosol)
   Genes: WP_008037996.1

12. 2-acyl-glycerophospho-glycerol acyltransferase (n-C16:1) (2AGPGAT161)
   2-Acyl-sn-glycero-3-phosphoglycerol (n-C16:1) + ATP + Hexadecenoate (n-C16:1) -> AMP + Phosphatidylglycerol (dihexadec-9-enoyl, n-C16:1) + Diphosphate  (cytosol)
   Genes: WP_008037996.1

13. 2-acyl-glycerophospho-glycerol acyltransferase (n-C18:0) (2AGPGAT180)
   2-Acyl-sn-glycero-3-phosphoglycerol (n-C18:0) + ATP + Octadecanoate (n-C18:0) -> AMP + Phosphatidylglycerol (dioctadecanoyl, n-C18:0) + Diphosphate  (cytosol)
   Genes: WP_008037996.1

14. 2-acyl-glycerophospho-glycerol acyltransferase (n-C18:1) (2AGPGAT181)
   2-Acyl-sn-glycero-3-phosphoglycerol (n-C18:1) + ATP + Octadecenoate (n-C18:1) -> AMP + Phosphatidylglycerol (dioctadec-11-enoyl, n-C18:1) + Diphosphate  (cytosol)
   Genes: WP_008037996.1

15. Acyl-(acyl carrier protein):phosphate acyltransferase (C12:0) (ACPPAT120)
   Dodecanoyl-ACP (n-C12:0ACP) + H+ + Phosphate -> Acyl carrier protein + Dodecanoly-phosphate (n-C12:0)  (cytosol)
   Genes: WP_008039740.1 or (WP_008039152.1 and WP_008039740.1)

16. Acyl-phosphate:glycerol-3-phosphate acyltransferase (C12:0) (APG3PAT120)
   Dodecanoly-phosphate (n-C12:0) + Glycerol 3-phosphate -> 1-dodecanoyl-sn-glycerol 3-phosphate + H+ + Phosphate  (cytosol)
   Genes: WP_008039553.1

17. 1-tetradecanoyl-sn-glycerol 3-phosphate O-acyltransferase (n-C12:0) (AGPAT120), EC 2.3.1.51
   1-dodecanoyl-sn-glycerol 3-phosphate + Dodecanoyl-ACP (n-C12:0ACP) -> Acyl carrier protein + 1,2-didodecanoyl-sn-glycerol 3-phosphate  (cytosol)

18. CDP-diacylglycerol synthetase (n-C12:0) (DASYN120), EC 2.7.7.41
   CTP + H+ + 1,2-didodecanoyl-sn-glycerol 3-phosphate -> CDP-1,2-didodecanoylglycerol + Diphosphate  (cytosol)
   Genes: WP_008039347.1

19. Phosphatidylglycerol synthase (n-C12:0) (PGSA120), EC 2.7.8.5
   CDP-1,2-didodecanoylglycerol + Glycerol 3-phosphate -> CMP + H+ + Phosphatidylglycerophosphate (didodecanoyl, n-C12:0)  (cytosol)
   Genes: WP_008039176.1

20. Acyl-(acyl carrier protein):phosphate acyltransferase (C14:0) (ACPPAT140)
   H+ + Myristoyl-ACP (n-C14:0ACP) + Phosphate -> Acyl carrier protein + Tetradecanoyl-phosphate (n-C14:0)  (cytosol)
   Genes: WP_008039740.1 or (WP_008039152.1 and WP_008039740.1)

21. Acyl-phosphate:glycerol-3-phosphate acyltransferase (C14:0) (APG3PAT140)
   Glycerol 3-phosphate + Tetradecanoyl-phosphate (n-C14:0) -> 1-tetradecanoyl-sn-glycerol 3-phosphate + H+ + Phosphate  (cytosol)
   Genes: WP_008039553.1

22. 1-tetradecanoyl-sn-glycerol 3-phosphate O-acyltransferase (n-C14:0) (AGPAT140), EC 2.3.1.51
   1-tetradecanoyl-sn-glycerol 3-phosphate + Myristoyl-ACP (n-C14:0ACP) -> Acyl carrier protein + 1,2-ditetradecanoyl-sn-glycerol 3-phosphate  (cytosol)

23. CDP-diacylglycerol synthetase (n-C14:0) (DASYN140), EC 2.7.7.41
   CTP + H+ + 1,2-ditetradecanoyl-sn-glycerol 3-phosphate -> CDP-1,2-ditetradecanoylglycerol + Diphosphate  (cytosol)
   Genes: WP_008039347.1

24. Phosphatidylglycerol synthase (n-C14:0) (PGSA140)
   CDP-1,2-ditetradecanoylglycerol + Glycerol 3-phosphate -> CMP + H+ + Phosphatidylglycerophosphate (ditetradecanoyl, n-C14:0)  (cytosol)
   Genes: WP_008039176.1

25. Acyl-(acyl carrier protein):phosphate acyltransferase (C14:1) (ACPPAT141)
   H+ + Phosphate + Cis-tetradec-7-enoyl-[acyl-carrier protein] (n-C14:1) -> Acyl carrier protein + Tetradecanoyl-phosphate (n-C14:1)  (cytosol)
   Genes: WP_008039740.1 or (WP_008039152.1 and WP_008039740.1)

26. Acyl-phosphate:glycerol-3-phosphate acyltransferase (C14:1) (APG3PAT141)
   Glycerol 3-phosphate + Tetradecanoyl-phosphate (n-C14:1) -> 1-tetradec-7-enoyl-sn-glycerol 3-phosphate + H+ + Phosphate  (cytosol)
   Genes: WP_008039553.1

27. 1-tetradec-7-enoyl-sn-glycerol 3-phosphate O-acyltransferase (n-C14:1) (AGPAT141), EC 2.3.1.51
   1-tetradec-7-enoyl-sn-glycerol 3-phosphate + Cis-tetradec-7-enoyl-[acyl-carrier protein] (n-C14:1) -> Acyl carrier protein + 1,2-ditetradec-7-enoyl-sn-glycerol 3-phosphate  (cytosol)

28. CDP-diacylglycerol synthetase (n-C14:1) (DASYN141), EC 2.7.7.41
   CTP + H+ + 1,2-ditetradec-7-enoyl-sn-glycerol 3-phosphate -> CDP-1,2-ditetradec-7-enoylglycerol + Diphosphate  (cytosol)
   Genes: WP_008039347.1

29. Phosphatidylglycerol synthase (n-C14:1) (PGSA141)
   CDP-1,2-ditetradec-7-enoylglycerol + Glycerol 3-phosphate -> CMP + H+ + Phosphatidylglycerophosphate (ditetradec-7-enoyl, n-C14:1)  (cytosol)
   Genes: WP_008039176.1

30. Acyl-(acyl carrier protein):phosphate acyltransferase (C16:0) (ACPPAT160)
   H+ + Palmitoyl-ACP (n-C16:0ACP) + Phosphate -> Acyl carrier protein + Hexadecanoyl-phosphate (n-C16:0)  (cytosol)
   Genes: WP_008039740.1 or (WP_008039152.1 and WP_008039740.1)

31. Acyl-phosphate:glycerol-3-phosphate acyltransferase (C16:0) (APG3PAT160)
   Glycerol 3-phosphate + Hexadecanoyl-phosphate (n-C16:0) -> 1-hexadecanoyl-sn-glycerol 3-phosphate + H+ + Phosphate  (cytosol)
   Genes: WP_008039553.1

32. 1-hexadecanoyl-sn-glycerol 3-phosphate O-acyltransferase (n-C16:0) (AGPAT160), EC 2.3.1.51
   1-hexadecanoyl-sn-glycerol 3-phosphate + Palmitoyl-ACP (n-C16:0ACP) -> Acyl carrier protein + 1,2-dihexadecanoyl-sn-glycerol 3-phosphate  (cytosol)
   Genes: WP_008037686.1

33. CDP-diacylglycerol synthetase (n-C16:0) (DASYN160), EC 2.7.7.41
   CTP + H+ + 1,2-dihexadecanoyl-sn-glycerol 3-phosphate -> CDP-1,2-dihexadecanoylglycerol + Diphosphate  (cytosol)
   Genes: WP_008039347.1

34. Phosphatidylglycerol synthase (n-C16:0) (PGSA160), EC 2.7.8.5
   CDP-1,2-dihexadecanoylglycerol + Glycerol 3-phosphate -> CMP + H+ + Phosphatidylglycerophosphate (dihexadecanoyl, n-C16:0)  (cytosol)
   Genes: WP_008039176.1

35. Phosphatidylserine syntase (n-C16:0) (PSSA160), EC 2.7.8.8
   CDP-1,2-dihexadecanoylglycerol + L-Serine -> CMP + H+ + Phosphatidylserine (dihexadecanoyl, n-C16:0)  (cytosol)
   Genes: WP_008039138.1

36. Phosphatidylserine decarboxylase (n-C16:0) (PSD160), EC 4.1.1.65
   H+ + Phosphatidylserine (dihexadecanoyl, n-C16:0) -> CO2 + Phosphatidylethanolamine (dihexadecanoyl, n-C16:0)  (cytosol)
   Genes: WP_008039137.1

37. Acyl-(acyl carrier protein):phosphate acyltransferase (C16:1) (ACPPAT161)
   H+ + Cis-hexadec-9-enoyl-[acyl-carrier protein] (n-C16:1) + Phosphate -> Acyl carrier protein + Hexadecanoyl-phosphate (n-C16:1)  (cytosol)
   Genes: WP_008039740.1 or (WP_008039152.1 and WP_008039740.1)

38. Acyl-phosphate:glycerol-3-phosphate acyltransferase (C16:1) (APG3PAT161)
   Glycerol 3-phosphate + Hexadecanoyl-phosphate (n-C16:1) -> 1-hexadec-9-enoyl-sn-glycerol 3-phosphate + H+ + Phosphate  (cytosol)
   Genes: WP_008039553.1

39. 1-hexadec-7-enoyl-sn-glycerol 3-phosphate O-acyltransferase (n-C16:1) (AGPAT161), EC 2.3.1.51
   1-hexadec-9-enoyl-sn-glycerol 3-phosphate + Cis-hexadec-9-enoyl-[acyl-carrier protein] (n-C16:1) -> Acyl carrier protein + 1,2-dihexadec-9-enoyl-sn-glycerol 3-phosphate  (cytosol)

40. CDP-diacylglycerol synthetase (n-C16:1) (DASYN161), EC 2.7.7.41
   CTP + H+ + 1,2-dihexadec-9-enoyl-sn-glycerol 3-phosphate -> CDP-1,2-dihexadec-9-enoylglycerol + Diphosphate  (cytosol)
   Genes: WP_008039347.1

41. Phosphatidylglycerol synthase (n-C16:1) (PGSA161), EC 2.7.8.5
   CDP-1,2-dihexadec-9-enoylglycerol + Glycerol 3-phosphate -> CMP + H+ + Phosphatidylglycerophosphate (dihexadec-9-enoyl, n-C16:1)  (cytosol)
   Genes: WP_008039176.1

42. Acyl-(acyl carrier protein):phosphate acyltransferase (C18:0) (ACPPAT180)
   H+ + Octadecanoyl-ACP (n-C18:0ACP) + Phosphate -> Acyl carrier protein + Octadecanoyl-phosphate (n-C18:0)  (cytosol)
   Genes: WP_008039740.1 or (WP_008039152.1 and WP_008039740.1)

43. Acyl-phosphate:glycerol-3-phosphate acyltransferase (C18:0) (APG3PAT180)
   Glycerol 3-phosphate + Octadecanoyl-phosphate (n-C18:0) -> 1-octadecanoyl-sn-glycerol 3-phosphate + H+ + Phosphate  (cytosol)
   Genes: WP_008039553.1

44. 1-octadecanoyl-sn-glycerol 3-phosphate O-acyltransferase (n-C18:0) (AGPAT180), EC 2.3.1.51
   1-octadecanoyl-sn-glycerol 3-phosphate + Octadecanoyl-ACP (n-C18:0ACP) -> Acyl carrier protein + 1,2-dioctadecanoyl-sn-glycerol 3-phosphate  (cytosol)

45. CDP-diacylglycerol synthetase (n-C18:0) (DASYN180), EC 2.7.7.41
   CTP + H+ + 1,2-dioctadecanoyl-sn-glycerol 3-phosphate -> CDP-1,2-dioctadecanoylglycerol + Diphosphate  (cytosol)
   Genes: WP_008039347.1

46. Phosphatidylglycerol synthase (n-C18:0) (PGSA180), EC 2.7.8.5
   CDP-1,2-dioctadecanoylglycerol + Glycerol 3-phosphate -> CMP + H+ + Phosphatidylglycerophosphate (dioctadecanoyl, n-C18:0)  (cytosol)
   Genes: WP_008039176.1

47. Phosphatidylserine syntase (n-C18:0) (PSSA180), EC 2.7.8.8
   CDP-1,2-dioctadecanoylglycerol + L-Serine -> CMP + H+ + Phosphatidylserine (dioctadecanoyl, n-C18:0)  (cytosol)
   Genes: WP_008039138.1

48. Phosphatidylserine decarboxylase (n-C18:0) (PSD180), EC 4.1.1.65
   H+ + Phosphatidylserine (dioctadecanoyl, n-C18:0) -> CO2 + Phosphatidylethanolamine (dioctadecanoyl, n-C18:0)  (cytosol)
   Genes: WP_008039137.1

49. Acyl-(acyl carrier protein):phosphate acyltransferase (C18:1) (ACPPAT181)
   H+ + Cis-octadec-11-enoyl-[acyl-carrier protein] (n-C18:1) + Phosphate -> Acyl carrier protein + Octadecanoyl-phosphate (n-C18:1)  (cytosol)
   Genes: WP_008039740.1 or (WP_008039152.1 and WP_008039740.1)

50. Acyl-phosphate:glycerol-3-phosphate acyltransferase (C18:1) (APG3PAT181)
   Glycerol 3-phosphate + Octadecanoyl-phosphate (n-C18:1) -> 1-octadec-11-enoyl-sn-glycerol 3-phosphate + H+ + Phosphate  (cytosol)
   Genes: WP_008039553.1

51. 1-octadec-7-enoyl-sn-glycerol 3-phosphate O-acyltransferase (n-C18:1) (AGPAT181), EC 2.3.1.51
   1-octadec-11-enoyl-sn-glycerol 3-phosphate + Cis-octadec-11-enoyl-[acyl-carrier protein] (n-C18:1) -> Acyl carrier protein + 1,2-dioctadec-11-enoyl-sn-glycerol 3-phosphate  (cytosol)

52. CDP-diacylglycerol synthetase (n-C18:1) (DASYN181), EC 2.7.7.41
   CTP + H+ + 1,2-dioctadec-11-enoyl-sn-glycerol 3-phosphate -> CDP-1,2-dioctadec-11-enoylglycerol + Diphosphate  (cytosol)
   Genes: WP_008039347.1

53. Phosphatidylglycerol synthase (n-C18:1) (PGSA181), EC 2.7.8.5
   CDP-1,2-dioctadec-11-enoylglycerol + Glycerol 3-phosphate -> CMP + H+ + Phosphatidylglycerophosphate (dioctadec-11-enoyl, n-C18:1)  (cytosol)
   Genes: WP_008039176.1

54. Phosphatidylglycerol phosphate phosphatase (periplasm, n-C14:0) (PGPP120pp), EC 3.1.3.27
   H2O + Phosphatidylglycerophosphate (didodecanoyl, n-C12:0) -> Phosphatidylglycerol (didodecanoyl, n-C12:0) + Phosphate  (periplasm)

55. Cardiolipin synthase (periplasmic, n-C12:0) (CLPNS120pp)
   2 Phosphatidylglycerol (didodecanoyl, n-C12:0) <-> Cardiolipin (tetradodecanoyl, n-C12:0) + Glycerol  (periplasm)
   Genes: WP_008038152.1 or WP_008038738.1

56. Cardiolipin hydrolase (periplasm, n-C12:0) (CLPNH120pp)
   Cardiolipin (tetradodecanoyl, n-C12:0) + H2O -> H+ + 1,2-didodecanoyl-sn-glycerol 3-phosphate + Phosphatidylglycerol (didodecanoyl, n-C12:0)  (periplasm)

57. Phospholipase A2 (phosphatidate, n-C12:0) (periplasm) (PLIPA2A120pp), EC 3.1.1.4
   H2O + 1,2-didodecanoyl-sn-glycerol 3-phosphate -> 1-dodecanoyl-sn-glycerol 3-phosphate + Dodecanoate (n-C12:0) + H+  (periplasm)

58. Lysophospholipase L1 (2-acylglycerophosphotidate, n-C12:0) (periplasm) (LPLIPAL1A120pp), EC 3.1.1.5
   1-dodecanoyl-sn-glycerol 3-phosphate + H2O -> Dodecanoate (n-C12:0) + Glycerol 3-phosphate + H+  (periplasm)
   Genes: WP_008038160.1

59. Phospholipase A1 (phosphatidylglycerol, n-C12:0) (periplasm) (PLIPA1G120pp)
   H2O + Phosphatidylglycerol (didodecanoyl, n-C12:0) -> 2-Acyl-sn-glycero-3-phosphoglycerol (n-C12:0) + Dodecanoate (n-C12:0) + H+  (periplasm)

60. Cardiolipin synthase (periplasmic, n-C14:0) (CLPNS140pp)
   2 Phosphatidylglycerol (ditetradecanoyl, n-C14:0) <-> Cardiolipin (tetratetradecanoyl, n-C14:0) + Glycerol  (periplasm)
   Genes: WP_008038152.1 or WP_008038738.1

61. Cardiolipin hydrolase (periplasm, n-C14:0) (CLPNH140pp)
   Cardiolipin (tetratetradecanoyl, n-C14:0) + H2O -> H+ + 1,2-ditetradecanoyl-sn-glycerol 3-phosphate + Phosphatidylglycerol (ditetradecanoyl, n-C14:0)  (periplasm)

62. Phospholipase A2 (phosphatidate, n-C14:0) (periplasm) (PLIPA2A140pp), EC 3.1.1.4
   H2O + 1,2-ditetradecanoyl-sn-glycerol 3-phosphate -> 1-tetradecanoyl-sn-glycerol 3-phosphate + H+ + Tetradecanoate (n-C14:0)  (periplasm)

63. Lysophospholipase L1 (2-acylglycerophosphotidate, n-C14:0) (periplasm) (LPLIPAL1A140pp), EC 3.1.1.5
   1-tetradecanoyl-sn-glycerol 3-phosphate + H2O -> Glycerol 3-phosphate + H+ + Tetradecanoate (n-C14:0)  (periplasm)
   Genes: WP_008038160.1

64. Phospholipase A1 (phosphatidylglycerol, n-C14:0) (periplasm) (PLIPA1G140pp)
   H2O + Phosphatidylglycerol (ditetradecanoyl, n-C14:0) -> 2-Acyl-sn-glycero-3-phosphoglycerol (n-C14:0) + H+ + Tetradecanoate (n-C14:0)  (periplasm)

65. Cardiolipin synthase (periplasmic, n-C14:1) (CLPNS141pp)
   2 Phosphatidylglycerol (ditetradec-7-enoyl, n-C14:1) <-> Cardiolipin (tetratetradec-7-enoyl, n-C14:1) + Glycerol  (periplasm)
   Genes: WP_008038152.1 or WP_008038738.1

66. Cardiolipin hydrolase (periplasm, n-C14:1) (CLPNH141pp)
   Cardiolipin (tetratetradec-7-enoyl, n-C14:1) + H2O -> H+ + 1,2-ditetradec-7-enoyl-sn-glycerol 3-phosphate + Phosphatidylglycerol (ditetradec-7-enoyl, n-C14:1)  (periplasm)

67. Phospholipase A2 (phosphatidate, n-C14:1) (periplasm) (PLIPA2A141pp), EC 3.1.1.4
   H2O + 1,2-ditetradec-7-enoyl-sn-glycerol 3-phosphate -> 1-tetradec-7-enoyl-sn-glycerol 3-phosphate + H+ + Tetradecenoate (n-C14:1)  (periplasm)

68. Lysophospholipase L1 (2-acylglycerophosphotidate, n-C14:1) (periplasm) (LPLIPAL1A141pp), EC 3.1.1.5
   1-tetradec-7-enoyl-sn-glycerol 3-phosphate + H2O -> Glycerol 3-phosphate + H+ + Tetradecenoate (n-C14:1)  (periplasm)
   Genes: WP_008038160.1

69. Phospholipase A1 (phosphatidylglycerol, n-C14:1) (periplasm) (PLIPA1G141pp)
   H2O + Phosphatidylglycerol (ditetradec-7-enoyl, n-C14:1) -> 2-Acyl-sn-glycero-3-phosphoglycerol (n-C14:1) + H+ + Tetradecenoate (n-C14:1)  (periplasm)

70. Cardiolipin synthase (periplasmic, n-C16:0) (CLPNS160pp)
   2 Phosphatidylglycerol (dihexadecanoyl, n-C16:0) <-> Cardiolipin (tetrahexadecanoyl, n-C16:0) + Glycerol  (periplasm)
   Genes: WP_008038152.1 or WP_008038738.1

71. Cardiolipin hydrolase (periplasm, n-C16:0) (CLPNH160pp)
   Cardiolipin (tetrahexadecanoyl, n-C16:0) + H2O -> H+ + 1,2-dihexadecanoyl-sn-glycerol 3-phosphate + Phosphatidylglycerol (dihexadecanoyl, n-C16:0)  (periplasm)

72. Phospholipase A2 (phosphatidate, n-C16:0) (periplasm) (PLIPA2A160pp), EC 3.1.1.4
   H2O + 1,2-dihexadecanoyl-sn-glycerol 3-phosphate -> 1-hexadecanoyl-sn-glycerol 3-phosphate + H+ + Hexadecanoate (n-C16:0)  (periplasm)

73. Lysophospholipase L1 (2-acylglycerophosphotidate, n-C16:0) (periplasm) (LPLIPAL1A160pp), EC 3.1.1.5
   1-hexadecanoyl-sn-glycerol 3-phosphate + H2O -> Glycerol 3-phosphate + H+ + Hexadecanoate (n-C16:0)  (periplasm)
   Genes: WP_008038160.1

74. Phospholipase A1 (phosphatidylglycerol, n-C16:0) (periplasm) (PLIPA1G160pp)
   H2O + Phosphatidylglycerol (dihexadecanoyl, n-C16:0) -> 2-Acyl-sn-glycero-3-phosphoglycerol (n-C16:0) + H+ + Hexadecanoate (n-C16:0)  (periplasm)

75. Cardiolipin synthase (periplasmic, n-C16:1) (CLPNS161pp)
   2 Phosphatidylglycerol (dihexadec-9-enoyl, n-C16:1) <-> Cardiolipin (tetrahexadec-9-enoyl, n-C16:1) + Glycerol  (periplasm)
   Genes: WP_008038152.1 or WP_008038738.1

76. Cardiolipin hydrolase (periplasm, n-C16:1) (CLPNH161pp)
   Cardiolipin (tetrahexadec-9-enoyl, n-C16:1) + H2O -> H+ + 1,2-dihexadec-9-enoyl-sn-glycerol 3-phosphate + Phosphatidylglycerol (dihexadec-9-enoyl, n-C16:1)  (periplasm)

77. Phospholipase A2 (phosphatidate, n-C16:1) (periplasm) (PLIPA2A161pp)
   H2O + 1,2-dihexadec-9-enoyl-sn-glycerol 3-phosphate -> 1-hexadec-9-enoyl-sn-glycerol 3-phosphate + H+ + Hexadecenoate (n-C16:1)  (periplasm)

78. Lysophospholipase L1 (2-acylglycerophosphotidate, n-C16:1) (periplasm) (LPLIPAL1A161pp)
   1-hexadec-9-enoyl-sn-glycerol 3-phosphate + H2O -> Glycerol 3-phosphate + H+ + Hexadecenoate (n-C16:1)  (periplasm)
   Genes: WP_008038160.1

79. Phospholipase A1 (phosphatidylglycerol, n-C16:1) (periplasm) (PLIPA1G161pp)
   H2O + Phosphatidylglycerol (dihexadec-9-enoyl, n-C16:1) -> 2-Acyl-sn-glycero-3-phosphoglycerol (n-C16:1) + H+ + Hexadecenoate (n-C16:1)  (periplasm)

80. Cardiolipin synthase (periplasmic, n-C18:0) (CLPNS180pp)
   2 Phosphatidylglycerol (dioctadecanoyl, n-C18:0) <-> Cardiolipin (tetraoctadecanoyl, n-C18:0) + Glycerol  (periplasm)
   Genes: WP_008038152.1 or WP_008038738.1

81. Cardiolipin hydrolase (periplasm, n-C18:0) (CLPNH180pp)
   Cardiolipin (tetraoctadecanoyl, n-C18:0) + H2O -> H+ + 1,2-dioctadecanoyl-sn-glycerol 3-phosphate + Phosphatidylglycerol (dioctadecanoyl, n-C18:0)  (periplasm)

82. Phospholipase A2 (phosphatidate, n-C18:0) (periplasm) (PLIPA2A180pp), EC 3.1.1.4
   H2O + 1,2-dioctadecanoyl-sn-glycerol 3-phosphate -> 1-octadecanoyl-sn-glycerol 3-phosphate + H+ + Octadecanoate (n-C18:0)  (periplasm)

83. Lysophospholipase L1 (2-acylglycerophosphotidate, n-C18:0) (periplasm) (LPLIPAL1A180pp), EC 3.1.1.5
   1-octadecanoyl-sn-glycerol 3-phosphate + H2O -> Glycerol 3-phosphate + H+ + Octadecanoate (n-C18:0)  (periplasm)
   Genes: WP_008038160.1

84. Phospholipase A1 (phosphatidylglycerol, n-C18:0) (periplasm) (PLIPA1G180pp)
   H2O + Phosphatidylglycerol (dioctadecanoyl, n-C18:0) -> 2-Acyl-sn-glycero-3-phosphoglycerol (n-C18:0) + H+ + Octadecanoate (n-C18:0)  (periplasm)

85. Cardiolipin synthase (periplasmic, n-C18:1) (CLPNS181pp)
   2 Phosphatidylglycerol (dioctadec-11-enoyl, n-C18:1) <-> Cardiolipin (tetraoctadec-11-enoyl, n-C18:1) + Glycerol  (periplasm)
   Genes: WP_008038152.1 or WP_008038738.1

86. Cardiolipin hydrolase (periplasm, n-C18:1) (CLPNH181pp)
   Cardiolipin (tetraoctadec-11-enoyl, n-C18:1) + H2O -> H+ + 1,2-dioctadec-11-enoyl-sn-glycerol 3-phosphate + Phosphatidylglycerol (dioctadec-11-enoyl, n-C18:1)  (periplasm)

87. Phospholipase A2 (phosphatidate, n-C18:1) (periplasm) (PLIPA2A181pp)
   H2O + 1,2-dioctadec-11-enoyl-sn-glycerol 3-phosphate -> 1-octadec-11-enoyl-sn-glycerol 3-phosphate + H+ + Octadecenoate (n-C18:1)  (periplasm)

88. Lysophospholipase L1 (2-acylglycerophosphotidate, n-C18:1) (periplasm) (LPLIPAL1A181pp)
   1-octadec-11-enoyl-sn-glycerol 3-phosphate + H2O -> Glycerol 3-phosphate + H+ + Octadecenoate (n-C18:1)  (periplasm)
   Genes: WP_008038160.1

89. Phospholipase A1 (phosphatidylglycerol, n-C18:1) (periplasm) (PLIPA1G181pp)
   H2O + Phosphatidylglycerol (dioctadec-11-enoyl, n-C18:1) -> 2-Acyl-sn-glycero-3-phosphoglycerol (n-C18:1) + H+ + Octadecenoate (n-C18:1)  (periplasm)

90. Phosphatidylglycerol phosphate phosphatase (periplasm, n-C14:0) (PGPP140pp)
   H2O + Phosphatidylglycerophosphate (ditetradecanoyl, n-C14:0) -> Phosphatidylglycerol (ditetradecanoyl, n-C14:0) + Phosphate  (periplasm)

91. Phosphatidylglycerol phosphate phosphatase (periplasm, n-C14:1) (PGPP141pp)
   H2O + Phosphatidylglycerophosphate (ditetradec-7-enoyl, n-C14:1) -> Phosphatidylglycerol (ditetradec-7-enoyl, n-C14:1) + Phosphate  (periplasm)

92. Phosphatidylglycerol phosphate phosphatase (periplasm, n-C16:0) (PGPP160pp), EC 3.1.3.27
   H2O + Phosphatidylglycerophosphate (dihexadecanoyl, n-C16:0) -> Phosphatidylglycerol (dihexadecanoyl, n-C16:0) + Phosphate  (periplasm)

93. Phosphatidylglycerol phosphate phosphatase (periplasm, n-C16:1) (PGPP161pp), EC 3.1.3.27
   H2O + Phosphatidylglycerophosphate (dihexadec-9-enoyl, n-C16:1) -> Phosphatidylglycerol (dihexadec-9-enoyl, n-C16:1) + Phosphate  (periplasm)

94. Phosphatidylglycerol phosphate phosphatase (periplasm, n-C18:0) (PGPP180pp), EC 3.1.3.27
   H2O + Phosphatidylglycerophosphate (dioctadecanoyl, n-C18:0) -> Phosphatidylglycerol (dioctadecanoyl, n-C18:0) + Phosphate  (periplasm)

95. Phosphatidylglycerol phosphate phosphatase (periplasm, n-C18:1) (PGPP181pp), EC 3.1.3.27
   H2O + Phosphatidylglycerophosphate (dioctadec-11-enoyl, n-C18:1) -> Phosphatidylglycerol (dioctadec-11-enoyl, n-C18:1) + Phosphate  (periplasm)

96. Phospholipase A1 (phosphatidylethanolamine, n-C12:0) (periplasm) (PLIPA1E120pp)
   H2O + Phosphatidylethanolamine (didodecanoyl, n-C12:0) -> 2-Acyl-sn-glycero-3-phosphoethanolamine (n-C12:0) + Dodecanoate (n-C12:0) + H+  (periplasm)

97. Phospholipase A1 (phosphatidylethanolamine, n-C14:0) (periplasm) (PLIPA1E140pp)
   H2O + Phosphatidylethanolamine (ditetradecanoyl, n-C14:0) -> 2-Acyl-sn-glycero-3-phosphoethanolamine (n-C14:0) + H+ + Tetradecanoate (n-C14:0)  (periplasm)

98. Phospholipase A1 (phosphatidylethanolamine, n-C14:1) (periplasm) (PLIPA1E141pp)
   H2O + Phosphatidylethanolamine (ditetradec-7-enoyl, n-C14:1) -> 2-Acyl-sn-glycero-3-phosphoethanolamine (n-C14:1) + H+ + Tetradecenoate (n-C14:1)  (periplasm)

99. Phospholipase A1 (phosphatidylethanolamine, n-C16:1) (periplasm) (PLIPA1E161pp)
   H2O + Phosphatidylethanolamine (dihexadec-9enoyl, n-C16:1) -> 2-Acyl-sn-glycero-3-phosphoethanolamine (n-C16:1) + H+ + Hexadecenoate (n-C16:1)  (periplasm)

100. Phospholipase A1 (phosphatidylethanolamine, n-C18:1) (periplasm) (PLIPA1E181pp)
   H2O + Phosphatidylethanolamine (dioctadec-11-enoyl, n-C18:1) -> 2-Acyl-sn-glycero-3-phosphoethanolamine (n-C18:1) + H+ + Octadecenoate (n-C18:1)  (periplasm)

101. Phospholipase A2 (phosphatidylethanolamine, n-C16:0) (periplasm) (PLIPA2E160pp)
   H2O + Phosphatidylethanolamine (dihexadecanoyl, n-C16:0) -> 1-Acyl-sn-glycero-3-phosphoethanolamine (n-C16:0) + H+ + Hexadecanoate (n-C16:0)  (periplasm)

102. Lysophospholipase L1 (2-acylglycerophosphoethanolamine, n-C16:0) (periplasm) (LPLIPAL1E160pp)
   1-Acyl-sn-glycero-3-phosphoethanolamine (n-C16:0) + H2O -> Sn-Glycero-3-phosphoethanolamine + H+ + Hexadecanoate (n-C16:0)  (periplasm)
   Genes: WP_008038160.1

103. Phospholipase A2 (phosphatidylethanolamine, n-C18:0) (periplasm) (PLIPA2E180pp)
   H2O + Phosphatidylethanolamine (dioctadecanoyl, n-C18:0) -> 1-Acyl-sn-glycero-3-phosphoethanolamine (n-C18:0) + H+ + Octadecanoate (n-C18:0)  (periplasm)

104. Lysophospholipase L1 (2-acylglycerophosphoethanolamine, n-C18:0) (periplasm) (LPLIPAL1E180pp)
   1-Acyl-sn-glycero-3-phosphoethanolamine (n-C18:0) + H2O -> Sn-Glycero-3-phosphoethanolamine + H+ + Octadecanoate (n-C18:0)  (periplasm)
   Genes: WP_008038160.1

105. Glycerol-3-phosphate dehydrogenase (NAD) (G3PD1), EC 1.1.1.94
   Glycerol 3-phosphate + NAD+ <-> Dihydroxyacetone phosphate + H+ + NADH  (cytosol)
   Genes: WP_008037649.1

106. Glycerol-3-phosphate dehydrogenase (NADP) (G3PD2_1), EC 1.1.1.94
   Dihydroxyacetone phosphate + H+ + NADPH -> Glycerol 3-phosphate + NADP+  (cytosol)
   Genes: WP_008037649.1

Genes: WP_008037996.1, WP_008039740.1, WP_008039152.1, WP_008037686.1, WP_008039553.1, WP_008038152.1, WP_008038738.1, WP_008039347.1, WP_008037649.1, WP_008038160.1, WP_008039176.1, WP_008039137.1, WP_008039138.1